Glycolysis / Gluconeogenesis - Candidatus Vallotiella adelgis
KEGG pathway vcv00010
Organism: Candidatus Vallotiella adelgis (Prokaryotes > Bacteria > Betaproteobacteria > Vallotiella)
Projected from a reference pathway through KEGG orthologs, so not all of it need apply to this organism.
Class: Metabolism > Carbohydrate metabolism

Glycolysis is the process of converting glucose into pyruvate and generating small amounts of ATP (energy) and NADH (reducing power). It is a central pathway that produces important precursor metabolites: six-carbon compounds of glucose-6P and fructose-6P and three-carbon compounds of glycerone-P, glyceraldehyde-3P, glycerate-3P, phosphoenolpyruvate, and pyruvate. Acetyl-CoA, another important precursor metabolite, is produced by oxidative decarboxylation of pyruvate. When the enzyme genes of this pathway are examined in completely sequenced genomes, the reaction steps of three-carbon compounds from glycerone-P to pyruvate form a conserved core module, which is found in almost all organisms and which sometimes contains operon structures in bacterial genomes. Gluconeogenesis is a synthesis pathway of glucose from noncarbohydrate precursors. It is essentially a reversal of glycolysis with minor variations of alternative paths.

Glycolysis, core module involving three-carbon compounds (module M00002, complete in this genome):
(1) Glycerone phosphate <=> D-Glyceraldehyde 3-phosphate. D-Glyceraldehyde 3-phosphate <=> Glycerone phosphate (R01015, EC 5.3.1.1). Catalysed by triosephosphate isomerase (TIM): tpiA (GJV44_00661).
(2) D-Glyceraldehyde 3-phosphate <=> 3-Phospho-D-glyceroyl phosphate. D-Glyceraldehyde 3-phosphate + Orthophosphate + NAD+ <=> 3-Phospho-D-glyceroyl phosphate + NADH + H+ (R01061, EC 1.2.1.12). Catalysed by glyceraldehyde 3-phosphate dehydrogenase (phosphorylating): gap1 (GJV44_00431).
(3) 3-Phospho-D-glyceroyl phosphate <=> 3-Phospho-D-glycerate. ATP + 3-Phospho-D-glycerate <=> ADP + 3-Phospho-D-glyceroyl phosphate (R01512, EC 2.7.2.3). Catalysed by phosphoglycerate kinase: pgk (GJV44_00753).
(4) 3-Phospho-D-glycerate <=> 2-Phospho-D-glycerate. 2-Phospho-D-glycerate <=> 3-Phospho-D-glycerate (R01518, EC 5.4.2.11). Catalysed by 2,3-bisphosphoglycerate-dependent phosphoglycerate mutase: gpmA (GJV44_00832).
(5) 2-Phospho-D-glycerate <=> Phosphoenolpyruvate. 2-Phospho-D-glycerate <=> Phosphoenolpyruvate + H2O (R00658, EC 4.2.1.11). Catalysed by enolase 1/2/3: eno (GJV44_00577).
(6) Phosphoenolpyruvate => Pyruvate. ATP + Pyruvate <=> ADP + Phosphoenolpyruvate (R00200, EC 2.7.1.40). Catalysed by pyruvate kinase: pykA (GJV44_00752).

Glycolysis (Embden-Meyerhof pathway), glucose => pyruvate (module M00001, partly present):
(1) alpha-D-Glucose => alpha-D-Glucose 6-phosphate. ATP + alpha-D-Glucose <=> ADP + alpha-D-Glucose 6-phosphate (R01786, EC 2.7.1.2). Catalysed by glucokinase: glk (GJV44_00699).
(2) alpha-D-Glucose 6-phosphate <=> D-Fructose 6-phosphate (R13199, EC 5.3.1.9). Catalysed by glucose-6-phosphate isomerase: pgi (GJV44_00535).
(3) D-Fructose 6-phosphate => D-Fructose 1,6-bisphosphate. Reaction R00756 or R05805. No gene is listed for this step.
(4) D-Fructose 1,6-bisphosphate <=> Glycerone phosphate + D-Glyceraldehyde 3-phosphate (R01068, EC 4.1.2.13). Catalysed by fructose-bisphosphate aldolase, class II: cbbA (GJV44_00751).
(5) Glycerone phosphate <=> D-Glyceraldehyde 3-phosphate. Reaction R01015 (tpiA), as in step 1 of module M00002.
(6) D-Glyceraldehyde 3-phosphate <=> 3-Phospho-D-glyceroyl phosphate. Reaction R01061 (gap1), as in step 2 of module M00002.
(7) 3-Phospho-D-glyceroyl phosphate <=> 3-Phospho-D-glycerate. Reaction R01512 (pgk), as in step 3 of module M00002.
(8) 3-Phospho-D-glycerate <=> 2-Phospho-D-glycerate. Reaction R01518 (gpmA), as in step 4 of module M00002.
(9) 2-Phospho-D-glycerate <=> Phosphoenolpyruvate. Reaction R00658 (eno), as in step 5 of module M00002.
(10) Phosphoenolpyruvate => Pyruvate. Reaction R00200 (pykA), as in step 6 of module M00002.

Further reactions:
- D-Fructose 1,6-bisphosphate => D-Fructose 6-phosphate. D-Fructose 1,6-bisphosphate + H2O <=> D-Fructose 6-phosphate + Orthophosphate (R00762, EC 3.1.3.11). Catalysed by fructose-1,6-bisphosphatase I: fbp (GJV44_00319).
- Pyruvate + Thiamin diphosphate => 2-(alpha-Hydroxyethyl)thiamine diphosphate. Pyruvate + Thiamin diphosphate <=> 2-(alpha-Hydroxyethyl)thiamine diphosphate + CO2 (R00014, EC 1.2.4.1). Catalysed by pyruvate dehydrogenase E1 component: aceE (GJV44_00598).
- 2-(alpha-Hydroxyethyl)thiamine diphosphate + Enzyme N6-(lipoyl)lysine <=> [Dihydrolipoyllysine-residue acetyltransferase] S-acetyldihydrolipoyllysine + Thiamin diphosphate (R03270, EC 1.2.4.1). Catalysed by pyruvate dehydrogenase E1 component: aceE.
- Enzyme N6-(dihydrolipoyl)lysine <=> Enzyme N6-(lipoyl)lysine. Enzyme N6-(dihydrolipoyl)lysine + NAD+ <=> Enzyme N6-(lipoyl)lysine + NADH + H+ (R07618, EC 1.8.1.4). Catalysed by dihydrolipoyl dehydrogenase: lpdG (GJV44_00133).
- beta-D-Glucose => beta-D-Glucose 6-phosphate. ATP + beta-D-Glucose <=> ADP + beta-D-Glucose 6-phosphate (R01600, EC 2.7.1.2). Catalysed by glucokinase: glk.
- alpha-D-Glucose 6-phosphate <=> beta-D-Glucose 6-phosphate (R02739, EC 5.3.1.9). Catalysed by glucose-6-phosphate isomerase: pgi.
- alpha-D-Glucose 6-phosphate <=> beta-D-Fructose 6-phosphate (R02740, EC 5.3.1.9). Catalysed by glucose-6-phosphate isomerase: pgi.
- D-Glucose 1-phosphate <=> alpha-D-Glucose 6-phosphate (R00959, EC 5.4.2.2). Catalysed by phosphomannomutase / phosphoglucomutase: algC (GJV44_00714).

Modules complete in this genome:
- Glycolysis, core module involving three-carbon compounds (M00002)
